Organism: Longimonas halophila. Proteins placed by automatic annotation (unreviewed entries).

Sub-pathway: adenosylcobalamin from cob(II)yrinate a,c-diamide
Step 2 of 7: corrinoid adenosyltransferase (EC 2.5.1.17). Genes: CRI93_02425 (A0A2H3NXD6)
  2 cob(II)alamin + reduced [electron-transfer flavoprotein] + 2 ATP = 2 adenosylcob(III)alamin + 2 triphosphate + oxidized [electron-transfer flavoprotein] + 3 H(+) [RHEA:28671]
  2 cob(II)yrinate a,c diamide + reduced [electron-transfer flavoprotein] + 2 ATP = 2 adenosylcob(III)yrinate a,c-diamide + 2 triphosphate + oxidized [electron-transfer flavoprotein] + 3 H(+) [RHEA:11528]

Pathway: adenosylcobalamin biosynthesis (cofactor biosynthesis) in Longimonas halophila.
